# Sulfoquinovose metabolism - Variibacter gotjawalensis
KEGG pathway vgo00566
Organism: Variibacter gotjawalensis (Prokaryotes > Bacteria > Alphaproteobacteria > Variibacter)
Genes are placed on KEGG's reference pathway by orthology. The organism may not use every step.

Reactions:
* 6-Deoxy-6-sulfo-D-fructose => 6-Deoxy-6-sulfo-D-fructose 1-phosphate. ATP + 6-Deoxy-6-sulfo-D-fructose <=> ADP + 6-Deoxy-6-sulfo-D-fructose 1-phosphate (R10970, EC 2.7.1.184). Catalysed by sulfofructose kinase: rbsK_1 (GJW-30_1_00422), ydjH_2 (GJW-30_1_04483).
* (2R)-3-Sulfolactate <=> 3-Sulfopyruvate. (2R)-3-Sulfolactate + NAD+ <=> 3-Sulfopyruvate + NADH + H+ (R07136, EC 1.1.1.37). Catalysed by malate dehydrogenase: mdh (GJW-30_1_01225).
* Links (2R)-3-Sulfolactate and 3-Sulfopyruvate. (2R)-3-Sulfolactate + NADP+ <=> 3-Sulfopyruvate + NADPH + H+ (R07137, EC 1.1.1.338). Catalysed by (2R)-3-sulfolactate dehydrogenase (NADP+): comC_1 (GJW-30_1_00128).
* Links (2R)-3-Sulfolactate and Pyruvate. (2R)-3-Sulfolactate <=> Pyruvate + HSO3- (R07633, EC 4.4.1.24). Catalysed by (2R)-sulfolactate sulfo-lyase subunit alpha: suyA (GJW-30_1_00130); (2R)-sulfolactate sulfo-lyase subunit beta: suyB_1 (GJW-30_1_00129).
